A KEGG organism pathway
Organism: Dryobates pubescens (Downy woodpecker) (Eukaryotes > Animals > Birds > other Telluraves)
Derived from the reference map by orthology, which does not show that the pathway is active here.

Interactions and regulation (reference wiring, genes placed by orthology)
- TRAF2/TRAF5 acts indirectly on CHUK/IKBKB (phosphorylation).
- CHUK/IKBKB phosphorylates NFKBIA.
- ITGB3 activates SRC.
- SRC activates SYK.
- SYK activates CARD9.
- TLR2/104298317 [TLR2] activates MYD88.
- MYD88 activates the complex of IRAK4 + TRAF6.
- The complex of IRAK4 + TRAF6 activates CHUK and the complex of TAB1/TAB2 + MAP3K7.
- The complex of TAB1/TAB2 + MAP3K7 activates CHUK/IKBKB.
- NFKB1 induces expression of BIRC2 and NFKB1.
- TLR3 activates TICAM1.
- TICAM1 activates the complex of IRAK4 + TRAF6.
- NFKB1 induces expression of 104305921 [IL1B], 104302791 [CCL5], IL6 and IL12A/IL12B.
- RIGI activates MAVS.
- MAVS activates the complex of IRAK4 + TRAF6 and TRAF3.
- TRAF3 activates the complex of IKBKE + TBK1.
- IFIH1 activates MAVS.
- CGAS activates Cyclic GMP-AMP.
- Cyclic GMP-AMP activates STING1.
- STING1 binds TBK1.
- EIF2AK1 group (EIF2AK1, EIF2AK2, EIF2AK3, EIF2AK4) phosphorylates EIF2S1.
- PPP1CB/PPP1CC inhibits EIF2S1 by dephosphorylation.
- 2-5A activates RNASEL.
- 104305721 [IFNA] activates IFNAR1/IFNAR2.
- IFNAR1/IFNAR2 binds JAK1.
- JAK1 activates STAT1 by phosphorylation.
- STAT1 induces expression of 104304520 [ZC3HAV1] and EIF2AK1 group.
- IFNG activates IFNGR1/IFNGR2.
- IFNGR1/IFNGR2 binds JAK1/JAK2.
- JAK1/JAK2 activates STAT1 by phosphorylation.
- SOCS3 inhibits JAK1.
- CD74 binds 104297183 [MHC2] group (104297183 [MHC2], 104297185 [MHC2], 104299202 [MHC2], 104301057 [MHC2], 104306885 [MHC2]).
- SRPK1 activates SRSF1 group (SRSF1, SRSF2, SRSF3, SRSF5, SRSF6, SRSF4, SRSF7, 104297291 [SRSF4_5_6]) by phosphorylation.
- PIK3CA group (PIK3CA, PIK3CB, PIK3CD, PIK3R2, PIK3R3, PIK3R1) activates Phosphatidylinositol-3,4,5-trisphosphate.
- Phosphatidylinositol-3,4,5-trisphosphate activates AKT1/104304791 [AKT].
- AKT1/104304791 [AKT] inhibits the complex of TSC1 + TSC2.
- The complex of TSC1 + TSC2 inhibits RHEB.
- RHEB activates MTOR.
- MTOR inhibits EIF4EBP1.
- FASLG activates FAS.
- FAS activates FADD.
- FADD activates CASP8/104296667 [CASP8].
- CASP8/104296667 [CASP8] activates CASP3 and BID.
- BID activates BAK1.
- BAK1 activates 104307617 [CYC].
- 104307617 [CYC] activates CASP9.
- CASP9 activates CASP3.
- TNFRSF1A indirectly activates TRADD.
- TRADD activates FADD.
- BCL2 inhibits BAK1.
- APAF1 activates CASP9.

Genes
- TRAF2 (104300175): TNF receptor-associated factor 2 [K03173; EC 2.3.2.27]
- TRAF5 (104297582): TNF receptor-associated factor 5 [K09849]
- IKBKB (104301261): inhibitor of nuclear factor kappa-B kinase subunit beta [K07209; EC 2.7.11.10]
- CHUK (104302590): inhibitor of nuclear factor kappa-B kinase subunit alpha [K04467; EC 2.7.11.10]
- NFKBIA (104302476): NF-kappa-B inhibitor alpha [K04734]
- NFKB1 (104307765): nuclear factor NF-kappa-B p105 subunit [K02580]
- BIRC2 (104300630): baculoviral IAP repeat-containing protein 2 [K16060]
- NECTIN1 (104301070): LOW QUALITY PROTEIN: nectin-1 [K06081]
- 104305936: tyrosine-protein phosphatase non-receptor type 11-like [K07293; EC 3.1.3.48]
- PTPN11 (104308493): tyrosine-protein phosphatase non-receptor type 11 [K07293; EC 3.1.3.48]
- ITGB3 (104309227): integrin beta-3 [K06493]
- SRC (104307557): proto-oncogene tyrosine-protein kinase Src [K05704; EC 2.7.10.2]
- SYK (104301140): tyrosine-protein kinase SYK [K05855; EC 2.7.10.2]
- CARD9 (104306486): caspase recruitment domain-containing protein 9 [K12794]
- C5 (104306546): complement C5 [K03994]
- TLR2 (104298307): toll-like receptor 2 [K10159]
- 104298317: toll-like receptor 2 type-2 [K10159]
- MYD88 (104298988): myeloid differentiation primary response protein MyD88 [K04729]
- TLR3 (104301788): toll-like receptor 3 [K05401]
- TICAM1 (104300422): TIR domain-containing adapter molecule 1 [K05842]
- IRAK4 (104299101): interleukin-1 receptor-associated kinase 4 [K04733; EC 2.7.11.1]
- TRAF6 (104304786): LOW QUALITY PROTEIN: TNF receptor-associated factor 6 [K03175; EC 2.3.2.27]
- MAP3K7 (104297616): mitogen-activated protein kinase kinase kinase 7 isoform X1 [K04427; EC 2.7.11.25]
- TAB1 (104302014): TGF-beta-activated kinase 1 and MAP3K7-binding protein 1 [K04403]
- TAB2 (104297166): TGF-beta-activated kinase 1 and MAP3K7-binding protein 2 [K04404]
- 104305921: interleukin-1 beta-like [K04519]
- 104302791: C-C motif chemokine 5-like [K12499]
- IL6 (104307634): interleukin-6 [K05405]
- IL12A (104301678): interleukin-12 subunit alpha [K05406]
- IL12B (104304030): interleukin-12 subunit beta [K05425]
- RIGI (104300081): probable ATP-dependent RNA helicase DDX58 [K12646; EC 5.6.2.6]
- IFIH1 (104300872): interferon-induced helicase C domain-containing protein 1 [K12647; EC 5.6.2.6]
- MAVS (104306819): mitochondrial antiviral-signaling protein [K12648]
- TRAF3 (104304250): TNF receptor-associated factor 3 isoform X1 [K03174]
- IKBKE (104297260): inhibitor of nuclear factor kappa-B kinase subunit epsilon [K07211; EC 2.7.11.10]
- TBK1 (104305210): serine/threonine-protein kinase TBK1 [K05410; EC 2.7.11.10]
- 104305721: interferon tau-like [K05414]
- CGAS (104301303): cyclic GMP-AMP synthase [K17834; EC 2.7.7.86]
- STING1 (104298349): stimulator of interferon genes protein [K12654]
- PPP1CB (104303711): serine/threonine-protein phosphatase PP1-beta catalytic subunit [K06269; EC 3.1.3.16]
- PPP1CC (104308483): LOW QUALITY PROTEIN: serine/threonine-protein phosphatase PP1-gamma catalytic subunit [K06269; EC 3.1.3.16]
- EIF2AK1 (104299694): eukaryotic translation initiation factor 2-alpha kinase 1 [K16194; EC 2.7.11.1]
- EIF2AK2 (104310308): interferon-induced, double-stranded RNA-activated protein kinase [K16195; EC 2.7.11.1]
- EIF2AK3 (104296954): LOW QUALITY PROTEIN: eukaryotic translation initiation factor 2-alpha kinase 3 [K08860; EC 2.7.11.1]
- EIF2AK4 (104306857): eukaryotic translation initiation factor 2-alpha kinase 4 [K16196; EC 2.7.11.1]
- EIF2S1 (104297284): eukaryotic translation initiation factor 2 subunit 1 [K03237]
- EIF2B1 (104308373): translation initiation factor eIF-2B subunit alpha [K03239]
- EIF2B2 (104308195): translation initiation factor eIF-2B subunit beta [K03754]
- EIF2B3 (104301565): translation initiation factor eIF-2B subunit gamma [K03241]
- EIF2B4 (104308326): translation initiation factor eIF-2B subunit delta [K03680]
- EIF2B5 (104302966): translation initiation factor eIF-2B subunit epsilon [K03240]
- RNASEL (104301598): LOW QUALITY PROTEIN: 2-5A-dependent ribonuclease [K01165]
- HCFC2 (104307296): host cell factor 2 [K27390]
- POU2F1 (104299534): POU domain, class 2, transcription factor 1 isoform X1 [K09364]
- POU2F3 (104301064): POU domain, class 2, transcription factor 3 [K09364]
- IFNAR1 (104306430): interferon alpha/beta receptor 1 [K05130]
- IFNAR2 (104306432): interferon alpha/beta receptor 2 [K05131]
- SOCS3 (104297878): suppressor of cytokine signaling 3 [K04696]
- JAK1 (104298902): tyrosine-protein kinase JAK1 [K11217; EC 2.7.10.2]
- STAT1 (104309847): signal transducer and activator of transcription 1-alpha/beta [K11220]
- 104304520: poly [ADP-ribose] polymerase 12-like [K28004]
- IFNG (104305556): interferon gamma [K04687]
- IFNGR1 (104310006): interferon gamma receptor 1 [K05132]
- IFNGR2 (104306429): interferon gamma receptor 2 [K05133]
- JAK2 (104299636): tyrosine-protein kinase JAK2 [K04447; EC 2.7.10.2]
- 104296851: tapasin-related protein-like [K28445]
- PDIA3 (104297394): protein disulfide-isomerase A3 [K08056; EC 5.3.4.1]
- B2M (104298382): beta-2-microglobulin [K08055]
- 104297183: RLA class II histocompatibility antigen, DP alpha-1 chain-like [K06752]
- 104297185: class II histocompatibility antigen, B-L beta chain-like [K06752]
- 104299202: class II histocompatibility antigen, B-L beta chain-like [K06752]
- 104301057: class II histocompatibility antigen, B-L beta chain-like [K06752]
- 104306885: SLA class II histocompatibility antigen, DQ haplotype C beta chain-like [K06752]
- CD74 (104296267): HLA class II histocompatibility antigen gamma chain [K06505]
- PIK3CA (104302996): phosphatidylinositol 4,5-bisphosphate 3-kinase catalytic subunit alpha isoform [K00922; EC 2.7.1.153]
- PIK3CB (104304088): phosphatidylinositol 4,5-bisphosphate 3-kinase catalytic subunit beta isoform [K00922; EC 2.7.1.153]
- PIK3CD (104305860): phosphatidylinositol 4,5-bisphosphate 3-kinase catalytic subunit delta isoform [K00922; EC 2.7.1.153]
- PIK3R2 (104300791): phosphatidylinositol 3-kinase regulatory subunit beta [K02649]
- PIK3R3 (104301577): phosphatidylinositol 3-kinase regulatory subunit gamma isoform X1 [K02649]
- PIK3R1 (104306691): phosphatidylinositol 3-kinase regulatory subunit alpha isoform X1 [K02649]
- AKT1 (104304037): RAC-alpha serine/threonine-protein kinase isoform X1 [K04456; EC 2.7.11.1]
- 104304791: RAC-gamma serine/threonine-protein kinase [K04456; EC 2.7.11.1]
- TSC1 (104296397): hamartin isoform X1 [K07206]
- TSC2 (104296683): LOW QUALITY PROTEIN: tuberin [K07207]
- RHEB (104297849): GTP-binding protein Rheb [K07208]
- MTOR (104305848): serine/threonine-protein kinase mTOR [K07203; EC 2.7.11.1]
- EIF4EBP1 (104301288): eukaryotic translation initiation factor 4E-binding protein 1 [K07205]
- SRPK1 (104302153): SRSF protein kinase 1 [K15409; EC 2.7.11.1]
- SRSF1 (104307791): serine/arginine-rich splicing factor 1 [K12890]
- SRSF2 (104297905): LOW QUALITY PROTEIN: serine/arginine-rich splicing factor 2 [K12891]
- SRSF3 (104302152): serine/arginine-rich splicing factor 3 [K12892]
- 104297291: serine/arginine-rich splicing factor 5-like isoform X1 [K12893]
- SRSF5 (104300344): serine/arginine-rich splicing factor 5 isoform X1 [K12893]
- SRSF6 (104304493): LOW QUALITY PROTEIN: serine/arginine-rich splicing factor 6-like [K12893]
- SRSF4 (104309309): serine/arginine-rich splicing factor 4 [K12893]
- SRSF7 (104301315): serine/arginine-rich splicing factor 7 [K12896]
- ALYREF (104297986): THO complex subunit 4 [K12881]
- FASLG (104298200): tumor necrosis factor ligand superfamily member 6 [K04389]
- FAS (104297781): tumor necrosis factor receptor superfamily member 6 [K04390]
- TNFRSF1A (104305665): tumor necrosis factor receptor superfamily member 1A [K03158]
- TRADD (104299009): tumor necrosis factor receptor type 1-associated DEATH domain protein [K03171]
- FADD (104297557): FAS-associated death domain protein [K02373]
- CASP8 (104296653): caspase-8 [K04398; EC 3.4.22.61]
- 104296667: caspase-8-like [K04398; EC 3.4.22.61]
- BID (104304697): BH3-interacting domain death agonist [K04726]
- BAK1 (104305386): bcl-2 homologous antagonist/killer [K14021]
- BCL2 (104304231): apoptosis regulator Bcl-2 [K02161]
- BCL2L1 (104301437): bcl-2-like protein 1 [K04570]
- 104307617: cytochrome c [K08738]
- APAF1 (104308028): apoptotic protease-activating factor 1 [K02084]
- CASP9 (104305903): caspase-9 [K04399; EC 3.4.22.62]
- CASP3 (104309548): caspase-3 [K02187; EC 3.4.22.56]

Name of this pathway: Herpes simplex virus 1 infection - Dryobates pubescens (Downy woodpecker)
KEGG pathway dpub05168
Class: Human Diseases > Infectious disease: viral
